Pathway: Butanoate metabolism - Tsukamurella paurometabola
KEGG pathway tpr00650
Organism: Tsukamurella paurometabola (Prokaryotes > Bacteria > Actinomycetota > Tsukamurella)
Derived from the reference map by orthology, which does not show that the pathway is active here.
Class: Metabolism > Carbohydrate metabolism

[GABA (gamma-Aminobutyrate) shunt (module M00027, complete in this genome)]
(1) L-Glutamate => 4-Aminobutanoate. L-Glutamate <=> 4-Aminobutanoate + CO2 (R00261, EC 4.1.1.15). Catalysed by glutamate decarboxylase: Tpau_1616.
(2) 4-Aminobutanoate <=> Succinate semialdehyde. 4-Aminobutanoate + 2-Oxoglutarate <=> Succinate semialdehyde + L-Glutamate (R01648, EC 2.6.1.19). Catalysed by 4-aminobutyrate aminotransferase / (S)-3-amino-2-methylpropionate transaminase / 5-aminovalerate transaminase: Tpau_1308.
(3) Succinate semialdehyde => Succinate. Succinate semialdehyde + NAD+ + H2O <=> Succinate + NADH + H+ (R00713, EC 1.2.1.16). Catalysed by succinate-semialdehyde dehydrogenase / glutarate-semialdehyde dehydrogenase: Tpau_0115, Tpau_1103, Tpau_1309, Tpau_3337, Tpau_4111. Alternatively: Succinate semialdehyde + NADP+ + H2O <=> Succinate + NADPH + H+ (R00714, EC 1.2.1.16, 1.2.1.79). Catalysed by succinate-semialdehyde dehydrogenase / glutarate-semialdehyde dehydrogenase: Tpau_0115, Tpau_1103, Tpau_1309, Tpau_3337, Tpau_4111.

[Further reactions]
  Acetyl-CoA <=> Acetoacetyl-CoA. 2 Acetyl-CoA <=> CoA + Acetoacetyl-CoA (R00238, EC 2.3.1.9). Catalysed by acetyl-CoA C-acetyltransferase: Tpau_0341, Tpau_0428, Tpau_1265, Tpau_3820, Tpau_4182.
  Acetoacetate <=> (R)-3-Hydroxybutanoate. (R)-3-Hydroxybutanoate + NAD+ <=> Acetoacetate + NADH + H+ (R01361, EC 1.1.1.30). Catalysed by 3-hydroxybutyrate dehydrogenase: Tpau_0773.
  Acetoacetate => Acetoacetyl-CoA. ATP + Acetoacetate + CoA <=> AMP + Diphosphate + Acetoacetyl-CoA (R01357, EC 6.2.1.16). Catalysed by acetoacetyl-CoA synthetase: Tpau_3315.
  Succinate <=> Fumarate. Quinone + Succinate <=> Hydroquinone + Fumarate (R02164, EC 1.3.5.1). Catalysed by succinate dehydrogenase flavoprotein subunit: Tpau_0965; succinate dehydrogenase iron-sulfur subunit: Tpau_0964; succinate dehydrogenase cytochrome b subunit: Tpau_0967; succinate dehydrogenase membrane anchor subunit: Tpau_0966.
  Pyruvate => (S)-2-Acetolactate. (S)-2-Acetolactate + CO2 <=> 2 Pyruvate (R00226, EC 2.2.1.6). Catalysed by acetolactate synthase I/II/III large subunit: Tpau_2864; acetolactate synthase I/III small subunit: Tpau_2863.
  Butanal => Butanoyl-CoA. Butanal + CoA + NAD+ <=> Butanoyl-CoA + NADH + H+ (R01172, EC 1.2.1.10). Catalysed by acetaldehyde dehydrogenase: Tpau_3801.
  Crotonoyl-CoA <=> (S)-3-Hydroxybutanoyl-CoA. (S)-3-Hydroxybutanoyl-CoA <=> Crotonoyl-CoA + H2O (R03026, EC 4.2.1.17). Catalysed by enoyl-CoA hydratase: Tpau_2936; 3-hydroxyacyl-CoA dehydrogenase / enoyl-CoA hydratase / 3-hydroxybutyryl-CoA epimerase: Tpau_0342, Tpau_4183.
  (S)-3-Hydroxybutanoyl-CoA <=> Acetoacetyl-CoA. (S)-3-Hydroxybutanoyl-CoA + NAD+ <=> Acetoacetyl-CoA + NADH + H+ (R01975, EC 1.1.1.35). Catalysed by 3-hydroxyacyl-CoA dehydrogenase / enoyl-CoA hydratase / 3-hydroxybutyryl-CoA epimerase: Tpau_0342, Tpau_4183.
  (S)-3-Hydroxybutanoyl-CoA <=> Acetoacetyl-CoA. (S)-3-Hydroxybutanoyl-CoA + NADP+ <=> Acetoacetyl-CoA + NADPH + H+ (R01976, EC 1.1.1.157). Catalysed by 3-hydroxybutyryl-CoA dehydrogenase: Tpau_0719, Tpau_3667.
  (S)-3-Hydroxybutanoyl-CoA <=> (R)-3-Hydroxybutanoyl-CoA (R03276, EC 5.1.2.3). Catalysed by 3-hydroxyacyl-CoA dehydrogenase / enoyl-CoA hydratase / 3-hydroxybutyryl-CoA epimerase: Tpau_0342, Tpau_4183.
  Crotonoyl-CoA => Butanoyl-CoA. Butanoyl-CoA + NADP+ <=> Crotonoyl-CoA + NADPH + H+ (R09738, EC 1.3.1.86). Catalysed by crotonyl-CoA reductase: Tpau_3474.
  (R)-3-Hydroxybutanoyl-CoA <=> Poly-beta-hydroxybutyrate. n (R)-3-Hydroxybutanoyl-CoA <=> Poly-beta-hydroxybutyrate + n CoA (R04254, EC 2.3.1.304). Catalysed by poly[(R)-3-hydroxyalkanoate] polymerase subunit PhaC: Tpau_2482, Tpau_3968.

[Modules complete in this genome]
  GABA (gamma-Aminobutyrate) shunt (M00027)
